Organism: Musa acuminata
Source: MapMan bin assignment (PLAZA 5.0)

Complex (10):
Ma07_g09630 Ma02_g17600 Ma06_g05580 Ma08_g34220 Ma03_g13040 Ma02_g21500 Ma11_g12490 Ma06_g05600 Ma02_g03240 Ma05_g06000

Subgroup 2 (1):
Ma05_g07120

Subgroup 3 (1):
Ma02_g20800

Subgroup 4 (1):
Ma11_g18460

Nucleotide exchange factor (2):
Ma06_g10950 Ma10_g20220

Nucleotide exchange factor (1):
Ma11_g18470

MapMan bin: Protein homeostasis > protein quality control > ER Quality Control (ERQC) machinery > BiP chaperone system
Identifier: 19.1.1.2
Parent bin: Protein homeostasis > protein quality control > ER Quality Control (ERQC) machinery
Child terms with annotated genes: Protein homeostasis > protein quality control > ER Quality Control (ERQC) machinery > BiP chaperone system > ERdj3B-BiP-SDF2 chaperone complex (10); Protein homeostasis > protein quality control > ER Quality Control (ERQC) machinery > BiP chaperone system > co-chaperone (ERdj3a) (1); Protein homeostasis > protein quality control > ER Quality Control (ERQC) machinery > BiP chaperone system > co-chaperone (P58/ERdj6) (1); Protein homeostasis > protein quality control > ER Quality Control (ERQC) machinery > BiP chaperone system > co-chaperone (ERdj7) (1); Protein homeostasis > protein quality control > ER Quality Control (ERQC) machinery > BiP chaperone system > nucleotide exchange factor (Grp170) (2); Protein homeostasis > protein quality control > ER Quality Control (ERQC) machinery > BiP chaperone system > nucleotide exchange factor (Sil1) (1)
